MapMan bin: RNA processing > messenger ribonucleoparticle (mRNP) export > mRNP remodeling
Species: Vaccinium macrocarpon
Database: MapMan bin assignment (PLAZA 5.0)
Identifier: 16.10.3
Parent bin: RNA processing > messenger ribonucleoparticle (mRNP) export
Child terms with annotated genes: RNA processing > messenger ribonucleoparticle (mRNP) export > mRNP remodeling > ATP-dependent helicase (DBP5/LOS4) (1); RNA processing > messenger ribonucleoparticle (mRNP) export > mRNP remodeling > LOS4 helicase-regulatory factor (GLE1) (5); RNA processing > messenger ribonucleoparticle (mRNP) export > mRNP remodeling > regulatory factor (LNO1) (1)

RNA processing > messenger ribonucleoparticle (mRNP) export > mRNP remodeling > ATP-dependent helicase (DBP5/LOS4) (1):
vmacro07350

RNA processing > messenger ribonucleoparticle (mRNP) export > mRNP remodeling > LOS4 helicase-regulatory factor (GLE1) (5):
- vmacro16170
- vmacro16171
- vmacro16172
- vmacro16173
- vmacro17618

RNA processing > messenger ribonucleoparticle (mRNP) export > mRNP remodeling > regulatory factor (LNO1) (1):
vmacro09616
